One subsystem of Gut microbiome atlas model msp_0727, a genome-scale metabolic model of unclassified Clostridiales 4 (metagenomic species pangenome msp_0727): 13 reactions.
The model file names no subsystems; reactions are grouped by the subsystem or pathway that their identifiers have in BiGG, VMH, KEGG or MetaCyc, so a group may be only a fragment of its pathway.

1. 5-Aminolevulinate hydro-lyase(adding 5-aminolevulinate and, EC 4.2.1.24
   2 5-Aminolevulinate → 2 H2O + H+ + Porphobilinogen  (cytosol)

2. Porphobilinogen ammonia-lyase (polymerizing), EC 2.5.1.61, 4.3.1.8
   H2O + 4 Porphobilinogen → 4 NH3 + Hydroxymethylbilane  (cytosol)

3. Hydroxymethylbilane hydro-lyase(cyclizing), EC 4.2.1.75
   Hydroxymethylbilane ⇌ H2O + UroporphyrinogenIII  (cytosol)

4. Uroporphyrinogen-III carboxy-lyase, EC 4.1.1.37
   4 H+ + UroporphyrinogenIII ⇌ 4 CO2 + CoproporphyrinogenIII  (cytosol)

5. Coproporphyrinogen:oxygen oxidoreductase(decarboxylating), EC 1.3.3.3
   O2 + 2 H+ + CoproporphyrinogenIII → 2 H2O + 2 CO2 + ProtoporphyrinogenIX  (cytosol)

6. coproporphyrinogen-III:S-adenosyl-L-methionine, EC 1.3.99.22
   2 S-Adenosyl-L-methionine + CoproporphyrinogenIII ⇌ 2 CO2 + 2 L-Methionine + ProtoporphyrinogenIX + 2 5'-Deoxyadenosine  (cytosol)

7. Fe(II):oxygen oxidoreductase, EC 1.16.3.1
   O2 + 4 H+ + 4 Fe2+ → 2 H2O + 4 fe3  (cytosol)

8. Protoporphyrin ferro-lyase, EC 4.99.1.1
   Protoporphyrin + Fe2+ → Heme + 2 H+  (cytosol)

9. (S)-4-Amino-5-oxopentanoate 4,5-aminomutase, EC 5.4.3.8
   5-Aminolevulinate ⇌ L-Glutamate1-semialdehyde  (cytosol)

10. L-glutamate-semialdehyde: NADP+, EC 1.2.1.70
   NADPH + H+ + L-Glutamyl-tRNA-Glu ⇌ NADP + L-Glutamate1-semialdehyde + tRNA-Glu  (cytosol)

11. L-Glutamate:tRNA(Glu) ligase (AMP-forming), EC 6.1.1.17, 6.1.1.24
   ATP + L-Glutamate + H+ + tRNA-Glu → PPi + AMP + L-Glutamyl-tRNA-Glu  (cytosol)

12. alpha-ribazole 5-phosphate phosphatase, EC 3.1.3.73
   H2O + alpha-Ribazole 5'-phosphate → Phosphate + H+ + alpha-Ribazole  (cytosol)

13. Uroporphyrinogen I carboxy-lyase, EC 4.1.1.37
   4 H+ + UroporphyrinogenI ⇌ 4 CO2 + CoproporphyrinogenI  (cytosol)

Subsystem: Porphyrin and chlorophyll metabolism